Path2Models BMID000000140574: Fatty acid biosynthesis
Organism: Acidovorax sp. (strain JS42)
45 reactions and 22 genes.
The model assigns no subsystems; reactions are grouped by the KEGG pathway of their KEGG reaction, so a group may be only a fragment of its pathway. Arrows are two-way because the pipeline did not curate directions.

reaction | equation | compartment | EC | gene rule | PMID
R07765 | H(+) + NADH(2-) + (2E)-Octadecenoyl-[acp] ⇌ Octadecanoyl-[acyl-carrier protein] + NAD(+) | intracellular | 1.3.1.93 | Ajs_1809 | -
Acyl-[acyl-carrier-protein],hydrogen-donor:oxygen oxidoreductase | Oleoyl-[acyl-carrier protein] + 2 H2O + an oxidized electron acceptor ⇌ Octadecanoyl-[acyl-carrier protein] + AH2 + dioxygen | intracellular | 1.14.19.2 | Ajs_3386 | -
Hexadecanoyl-[acyl-carrier protein]:malonyl-CoA C-acyltransferase(decarboxylating, oxoacyl- and enoyl-reducing) | H(+) + NADH(2-) + trans-Hexadec-2-enoyl-[acp] ⇌ NAD(+) + palmitoyl-[acyl-carrier protein] | intracellular | 1.3.1.9, 2.3.1.86 | Ajs_1809 | -
R07762 | CO(2) + 3-Oxostearoyl-[acp] + holo-[acyl-carrier protein] ⇌ carboxyacetyl-[acyl-carrier protein] + palmitoyl-[acyl-carrier protein] | intracellular | 2.3.1.179, 2.3.1.199, 2.3.1.41 | Ajs_2442 or Ajs_3276 or Ajs_0526 | -
Hexadecanoyl-[acyl-carrier protein:malonyl-CoA C-acyltransferase(decarboxylating, oxoacyl- and enoyl-reducing and thioester-hydrolysing) | H(+) + trans-Hexadec-2-enoyl-[acp] + NADPH ⇌ NADP(+) + palmitoyl-[acyl-carrier protein] | intracellular | 1.3.1.10, 2.3.1.85 | Ajs_1809 | -
R07763 | H(+) + 3-Oxostearoyl-[acp] + NADPH ⇌ 3-Hydroxyoctadecanoyl-[acp] + NADP(+) | intracellular | 1.1.1.100 | Ajs_3278 or Ajs_3977 | -
R07764 | H2O + (2E)-Octadecenoyl-[acp] ⇌ 3-Hydroxyoctadecanoyl-[acp] | intracellular | 4.2.1.134 | Ajs_2574 | -
(3R)-3-Hydroxypalmitoyl-[acyl-carrier-protein]:NADP+ oxidoreductase | H(+) + 3-oxopalmitoyl-[acyl-carrier protein] + NADPH ⇌ (3R)-3-Hydroxypalmitoyl-[acyl-carrier protein] + NADP(+) | intracellular | 1.1.1.100, 2.3.1.85, 2.3.1.86 | Ajs_3278 or Ajs_3977 | -
(3R)-3-Hydroxypalmitoyl-[acyl-carrier-protein] hydro-lyase | H2O + trans-Hexadec-2-enoyl-[acp] ⇌ (3R)-3-Hydroxypalmitoyl-[acyl-carrier protein] | intracellular | 2.3.1.85, 2.3.1.86, 4.2.1.59, 4.2.1.61 | Ajs_0525 or Ajs_2574 | -
(3R)-3-Hydroxytetradecanoyl-[acyl-carrier-protein]:NADP+ oxidoreductase | H(+) + 3-Oxotetradecanoyl-[acp] + NADPH ⇌ (3R)-3-Hydroxytetradecanoyl-[acyl-carrier protein] + NADP(+) | intracellular | 1.1.1.100, 2.3.1.85, 2.3.1.86 | Ajs_3278 or Ajs_3977 | -
(3R)-3-Hydroxypalmitoyl-[acyl-carrier-protein] hydro-lyase | H2O + trans-Tetradec-2-enoyl-[acp] ⇌ (3R)-3-Hydroxytetradecanoyl-[acyl-carrier protein] | intracellular | 2.3.1.85, 2.3.1.86, 4.2.1.59, 4.2.1.61 | Ajs_0525 or Ajs_2574 | -
(3R)-3-Hydroxydodecanoyl-[acyl-carrier-protein]:NADP+ oxidoreductase | H(+) + 3-Oxododecanoyl-[acp] + NADPH ⇌ (R)-3-Hydroxydodecanoyl-[acp] + NADP(+) | intracellular | 1.1.1.100, 2.3.1.85, 2.3.1.86 | Ajs_3278 or Ajs_3977 | -
(3R)-3-Hydroxybutanoyl-[acyl-carrier-protein] hydro-lyase | H2O + trans-Dodec-2-enoyl-[acp] ⇌ (R)-3-Hydroxydodecanoyl-[acp] | intracellular | 2.3.1.85, 2.3.1.86, 4.2.1.58, 4.2.1.59, 4.2.1.60, 4.2.1.61 | Ajs_0525 or Ajs_2574 | -
(3R)-3-Hydroxydecanoyl-[acyl-carrier-protein]:NADP+ oxidoreductase | H(+) + 3-Oxodecanoyl-[acp] + NADPH ⇌ (3R)-3-Hydroxydecanoyl-[acyl-carrier protein] + NADP(+) | intracellular | 1.1.1.100, 2.3.1.85, 2.3.1.86 | Ajs_3278 or Ajs_3977 | -
(3R)-3-Hydroxybutanoyl-[acyl-carrier-protein] hydro-lyase | H2O + trans-Dec-2-enoyl-[acp] ⇌ (3R)-3-Hydroxydecanoyl-[acyl-carrier protein] | intracellular | 2.3.1.85, 2.3.1.86, 4.2.1.58, 4.2.1.59, 4.2.1.60, 4.2.1.61 | Ajs_0525 or Ajs_2574 | -
(3R)-3-Hydroxyoctanoyl-[acyl-carrier-protein]:NADP+ oxidoreductase | H(+) + 3-Oxooctanoyl-[acp] + NADPH ⇌ (3R)-3-Hydroxyoctanoyl-[acyl-carrier protein] + NADP(+) | intracellular | 1.1.1.100, 2.3.1.85, 2.3.1.86 | Ajs_3278 or Ajs_3977 | -
(3R)-3-Hydroxybutanoyl-[acyl-carrier-protein] hydro-lyase | H2O + trans-Oct-2-enoyl-[acp] ⇌ (3R)-3-Hydroxyoctanoyl-[acyl-carrier protein] | intracellular | 2.3.1.85, 2.3.1.86, 4.2.1.58, 4.2.1.59, 4.2.1.61 | Ajs_0525 or Ajs_2574 | -
(3R)-3-Hydroxyhexanoyl-[acyl-carrier-protein]:NADP+ oxidoreductase | H(+) + 3-Oxohexanoyl-[acp] + NADPH ⇌ (R)-3-Hydroxyhexanoyl-[acp] + NADP(+) | intracellular | 1.1.1.100, 2.3.1.85, 2.3.1.86 | Ajs_3278 or Ajs_3977 | -
(3R)-3-Hydroxybutanoyl-[acyl-carrier-protein] hydro-lyase | H2O + trans-Hex-2-enoyl-[acp] ⇌ (R)-3-Hydroxyhexanoyl-[acp] | intracellular | 2.3.1.85, 2.3.1.86, 4.2.1.58, 4.2.1.59 | Ajs_0525 or Ajs_2574 | -
(3R)-3-Hydroxybutanoyl-[acyl-carrier protein]:NADP+ oxidoreductase | H(+) + acetoacetyl-[acyl-carrier protein] + NADPH ⇌ NADP(+) + (3R)-3-Hydroxybutanoyl-[acyl-carrier protein] | intracellular | 1.1.1.100, 2.3.1.85, 2.3.1.86 | Ajs_3278 or Ajs_3977 | -
(3R)-3-Hydroxybutanoyl-[acyl-carrier-protein] hydro-lyase | H2O + But-2-enoyl-[acyl-carrier protein] ⇌ (3R)-3-Hydroxybutanoyl-[acyl-carrier protein] | intracellular | 4.2.1.58, 4.2.1.59 | Ajs_0525 or Ajs_2574 | -
Tetradecanoyl-[acyl-carrier protein]:malonyl-CoA C-acyltransferase(decarboxylating, oxoacyl- and enoyl-reducing and thioester-hydrolysing) | H(+) + trans-Tetradec-2-enoyl-[acp] + NADPH ⇌ NADP(+) + myristoyl-[acyl-carrier protein] | intracellular | 1.3.1.10, 2.3.1.85 | Ajs_1809 | -
Tetradecanoyl-[acyl-carrier protein]:malonyl-[acyl-carrier-protein] C-acyltransferase (decarboxylating) | CO(2) + 3-oxopalmitoyl-[acyl-carrier protein] + holo-[acyl-carrier protein] ⇌ carboxyacetyl-[acyl-carrier protein] + myristoyl-[acyl-carrier protein] | intracellular | 2.3.1.179, 2.3.1.180, 2.3.1.41, 2.3.1.85, 2.3.1.86 | Ajs_2442 or Ajs_3276 or Ajs_0526 | -
Acyl-[acyl-carrier-protein]:malonyl-[acyl-carrier-protein] C-acyltransferase (decarboxylating) | acetyl-[acyl-carrier protein] + carboxyacetyl-[acyl-carrier protein] ⇌ acetoacetyl-[acyl-carrier protein] + CO(2) + holo-[acyl-carrier protein] | intracellular | 2.3.1.179, 2.3.1.180, 2.3.1.41, 2.3.1.85, 2.3.1.86 | Ajs_3280 or Ajs_0526 or Ajs_2442 or Ajs_3276 | -
acetyl-CoA:[acyl-carrier-protein] S-acetyltransferase | CoA + acetyl-[acyl-carrier protein] ⇌ acetyl-CoA(4-) + holo-[acyl-carrier protein] | intracellular | 2.3.1.179, 2.3.1.180, 2.3.1.38, 2.3.1.41, 2.3.1.85, 2.3.1.86 | Ajs_3280 or MetaCyc_GHWE_1700_MONOMER or MetaCyc_GHWE_3812_MONOMER | -
dodecanoyl-[acyl-carrier-protein]:malonyl-[acyl-carrier-protein] C-acyltransferase (decarboxylating) | CO(2) + 3-Oxotetradecanoyl-[acp] + holo-[acyl-carrier protein] ⇌ carboxyacetyl-[acyl-carrier protein] + a dodecanoyl-[acp] | intracellular | 2.3.1.179, 2.3.1.180, 2.3.1.41, 2.3.1.85, 2.3.1.86 | Ajs_2442 or Ajs_3276 or Ajs_0526 | -
Dodecanoyl-[acyl-carrier protein]:malonyl-CoA C-acyltransferase(decarboxylating, oxoacyl- and enoyl-reducing) | H(+) + NADH(2-) + trans-Dodec-2-enoyl-[acp] ⇌ a dodecanoyl-[acp] + NAD(+) | intracellular | 1.3.1.9, 2.3.1.86 | Ajs_1809 | -
Dodecanoyl-[acyl-carrier protein]: malonyl-CoA C-acyltransferase(decarboxylating, oxoacyl- and enoyl-reducing and thioester-hydrolysing) | H(+) + trans-Dodec-2-enoyl-[acp] + NADPH ⇌ NADP(+) + a dodecanoyl-[acp] | intracellular | 1.3.1.10, 2.3.1.85 | Ajs_1809 | -
Dodecanoyl-[acyl-carrier-protein] hydrolase | H2O + a dodecanoyl-[acp] ⇌ H(+) + laurate + holo-[acyl-carrier protein] | intracellular | 3.1.2.14, 3.1.2.21 | - | -
Decanoyl-[acyl-carrier protein]:malonyl-[acyl-carrier-protein] C-acyltransferase (decarboxylating) | CO(2) + 3-Oxododecanoyl-[acp] + holo-[acyl-carrier protein] ⇌ decanoyl-[acyl-carrier protein] + carboxyacetyl-[acyl-carrier protein] | intracellular | 2.3.1.179, 2.3.1.180, 2.3.1.41, 2.3.1.85, 2.3.1.86 | Ajs_2442 or Ajs_3276 or Ajs_0526 | -
Decanoyl-[acyl-carrier protein]:malonyl-CoA C-acyltransferase(decarboxylating, oxoacyl- and enoyl-reducing) | H(+) + NADH(2-) + trans-Dec-2-enoyl-[acp] ⇌ decanoyl-[acyl-carrier protein] + NAD(+) | intracellular | 1.3.1.9, 2.3.1.86 | Ajs_1809 | -
Decanoyl-[acyl-carrier protein]:malonyl-CoA C-acyltransferase(decarboxylating, oxoacyl- and enoyl-reducing and thioester-hydrolysing) | H(+) + trans-Dec-2-enoyl-[acp] + NADPH ⇌ decanoyl-[acyl-carrier protein] + NADP(+) | intracellular | 1.3.1.10, 2.3.1.85 | Ajs_1809 | -
Octanoyl-[acyl-carrier protein]:malonyl-CoA C-acyltransferase(decarboxylating, oxoacyl- and enoyl-reducing and thioester-hydrolysing) | H(+) + trans-Oct-2-enoyl-[acp] + NADPH ⇌ NADP(+) + octanoyl-[acyl-carrier protein] | intracellular | 1.3.1.10, 2.3.1.85 | Ajs_1809 | -
Hexanoyl-[acyl-carrier protein]:oxoacyl- and enoyl-reducing and thioester-hydrolysing) | H(+) + trans-Hex-2-enoyl-[acp] + NADPH ⇌ Hexanoyl-[acp] + NADP(+) | intracellular | 1.3.1.10, 2.3.1.85 | Ajs_1809 | -
hexanoyl-[acyl-carrier protein]:malonyl-[acyl-carrier-protein] C-acyltransferase (decarboxylating) | CO(2) + 3-Oxooctanoyl-[acp] + holo-[acyl-carrier protein] ⇌ carboxyacetyl-[acyl-carrier protein] + Hexanoyl-[acp] | intracellular | 2.3.1.179, 2.3.1.180, 2.3.1.41, 2.3.1.85, 2.3.1.86 | Ajs_2442 or Ajs_3276 or Ajs_0526 | -
Hexanoyl-[acyl-carrier protein]:malonyl-CoA C-acyltransferase(decarboxylating, oxoacyl- and enoyl-reducing) | H(+) + NADH(2-) + trans-Hex-2-enoyl-[acp] ⇌ Hexanoyl-[acp] + NAD(+) | intracellular | 1.3.1.9, 2.3.1.86 | Ajs_1809 | -
Tetradecanoyl-[acyl-carrier protein]:malonyl-CoA C-acyltransferase(decarboxylating, oxoacyl- and enoyl-reducing) | H(+) + NADH(2-) + trans-Tetradec-2-enoyl-[acp] ⇌ myristoyl-[acyl-carrier protein] + NAD(+) | intracellular | 1.3.1.9, 2.3.1.86 | Ajs_1809 | -
Octanoyl-[acyl-carrier protein]:malonyl-CoA C-acyltransferase(decarboxylating, oxoacyl- and enoyl-reducing) | H(+) + NADH(2-) + trans-Oct-2-enoyl-[acp] ⇌ NAD(+) + octanoyl-[acyl-carrier protein] | intracellular | 1.3.1.9, 2.3.1.86 | Ajs_1809 | -
Butyryl-[acyl-carrier protein]:malonyl-CoA C-acyltransferase(decarboxylating, oxoacyl- and enoyl-reducing) | H(+) + NADH(2-) + But-2-enoyl-[acyl-carrier protein] ⇌ Butyryl-[acp] + NAD(+) | intracellular | 1.3.1.9, 2.3.1.86 | Ajs_1809 | -
butyryl-[acyl-carrier protein]:malonyl-[acyl-carrier-protein] C-acyltransferase (decarboxylating) | CO(2) + 3-Oxohexanoyl-[acp] + holo-[acyl-carrier protein] ⇌ carboxyacetyl-[acyl-carrier protein] + Butyryl-[acp] | intracellular | 2.3.1.179, 2.3.1.180, 2.3.1.41, 2.3.1.85, 2.3.1.86 | Ajs_2442 or Ajs_3276 or Ajs_0526 | -
Butyryl-[acyl-carrier protein]:malonyl-CoA C-acyltransferase(decarboxylating, oxoacyl- and enoyl-reducing and thioester-hydrolysing) | H(+) + But-2-enoyl-[acyl-carrier protein] + NADPH ⇌ Butyryl-[acp] + NADP(+) | intracellular | 1.3.1.10 | Ajs_1809 | -
Octanoyl-[acyl-carrier protein]:malonyl-[acyl-carrier-protein] C-acyltransferase (decarboxylating) | CO(2) + 3-Oxodecanoyl-[acp] + holo-[acyl-carrier protein] ⇌ carboxyacetyl-[acyl-carrier protein] + octanoyl-[acyl-carrier protein] | intracellular | 2.3.1.179, 2.3.1.180, 2.3.1.41, 2.3.1.85, 2.3.1.86 | Ajs_2442 or Ajs_3276 or Ajs_0526 | -
Malonyl-CoA:[acyl-carrier-protein] S-malonyltransferase | CoA + carboxyacetyl-[acyl-carrier protein] ⇌ malonyl-CoA(5-) + holo-[acyl-carrier protein] | intracellular | 2.3.1.0, 2.3.1.39, 2.3.1.85, 2.3.1.86 | Ajs_3279 | -
Acetyl-CoA:carbon-dioxide ligase (ADP-forming) | H(+) + malonyl-CoA(5-) + ADP + phosphate ⇌ acetyl-CoA(4-) + ATP + bicarbonate | intracellular | 6.4.1.2 | Ajs_1625 or Ajs_3241 or Ajs_3638 or Ajs_3639 | -
Palmitate:CoA ligase (AMP-forming) | diphosphate(3-) + AMP + palmitoyl-CoA ⇌ palmitate + CoA + ATP | intracellular | 6.2.1.12, 6.2.1.3 | Ajs_0470 or Ajs_0653 or Ajs_2038 or Ajs_2318 or Ajs_3950 | -